# Carbapenem biosynthesis - Rouxiella badensis subsp. acadiensis
KEGG pathway rbad00332
Organism: Rouxiella badensis subsp. acadiensis (Prokaryotes > Bacteria > Enterobacteria > Rouxiella)
Projected from a reference pathway through KEGG orthologs, so not all of it need apply to this organism.
Class: Metabolism > Biosynthesis of other secondary metabolites

Carbapenems are broad-spectrum beta-lactam antibiotics, which are often considered as the antibiotics of last resort. A naturally occurring carbapenem, thienamycin, was first discovered in Streptomyces cattleya. This diagram shows how a simple carbapenem, carbapenem-3-carboxylate, is synthesized from malonyl-CoA and pyrroline-5-carboxylate. For structurally complex carbapenems, such as thienamycin, olivanic acid, epi-thienamycin and carbapenems of the OA-6129 group, uncertainty remains about the mechanism and timing for the inversion of the C-5 carbapenam bridgehead, the desaturation of the C-2/C-3 bond and the attachment of the C-2 and C-6 side chains.

## Reactions
* L-Glutamate => L-Glutamyl 5-phosphate. ATP + L-Glutamate <=> ADP + L-Glutamyl 5-phosphate (R00239, EC 2.7.2.11). Catalysed by glutamate 5-kinase: proB (H2866_03170).
* L-Glutamyl 5-phosphate => L-Glutamate 5-semialdehyde. L-Glutamate 5-semialdehyde + Orthophosphate + NADP+ <=> L-Glutamyl 5-phosphate + NADPH + H+ (R03313, EC 1.2.1.41). Catalysed by glutamate-5-semialdehyde dehydrogenase: proA (H2866_03165).

## Compounds on the reference map, across all species
CoA; L-Glutamate; Malonyl-CoA; L-Proline; Pantetheine; Pantetheine 4'-phosphate; L-Glutamate 5-semialdehyde; L-Glutamyl 5-phosphate; (S)-1-Pyrroline-5-carboxylate; Thienamycin; (5R)-Carbapen-2-em-3-carboxylate; Epithienamycin E; (2S,5S)-trans-Carboxymethylproline; (3S,5S)-Carbapenam-3-carboxylic acid; 8-Dehydroxythienamycin; Northienamycin; PS-5; OA-6129 B1; OA-6129 B2; N-Acetylthienamycin; Epithienamycin F; OA-6129 A; OA-6129 C; MM 4550; Deacetylepithienamycin F; C20818; C20819; 2,3-Dihydrothienamycin; C20821; C20822; C20823; (2R,3R,5R)-2-(S-Pantetheinyl)-carbapenam-3-carboxylate; (2R,3R,5S,6R)-6-(Methyl)-2-(S-pantetheinyl)-carbapenam-3-carboxylate; (2R,3R,5S,6R)-6-(Ethyl)-2-(S-pantetheinyl)-carbapenam-3-carboxylate; 6-Desethyl-OA-6129 A; C23073

## Related pathways
* Arginine and proline metabolism
